Organism: Acetobacter oryzoeni. Proteins placed by automatic annotation (unreviewed entries).

Sub-pathway: 2-hydroxy-3-oxobutyl phosphate from D-ribulose 5-phosphate
Step 1 of 1: 3,4-dihydroxy-2-butanone-4-phosphate synthase (EC 4.1.99.12); GTP cyclohydrolase II (EC 3.5.4.25). Genes: ribB (EOV40_008640, A0A5B9GK10)
  D-ribulose 5-phosphate = (2S)-2-hydroxy-3-oxobutyl phosphate + formate + H(+) [RHEA:18457]
  GTP + 4 H2O = 2,5-diamino-6-hydroxy-4-(5-phosphoribosylamino)-pyrimidine + formate + 2 phosphate + 3 H(+) [RHEA:23704]

Sub-pathway: 5-amino-6-(D-ribitylamino)uracil from GTP
Step 2 of 4: diaminohydroxyphosphoribosylaminopyrimidine deaminase (EC 3.5.4.26); 5-amino-6-(5-phosphoribosylamino)uracil reductase (EC 1.1.1.193). Genes: ribD (EOV40_008650, A0A5B9GN68)
  2,5-diamino-6-hydroxy-4-(5-phosphoribosylamino)-pyrimidine + H2O + H(+) = 5-amino-6-(5-phospho-D-ribosylamino)uracil + NH4(+) [RHEA:21868]
  5-amino-6-(5-phospho-D-ribitylamino)uracil + NADP(+) = 5-amino-6-(5-phospho-D-ribosylamino)uracil + NADPH + H(+) [RHEA:17845]

Sub-pathway: riboflavin from 2-hydroxy-3-oxobutyl phosphate and 5-amino-6-(D-ribitylamino)uracil
Step 1 of 2: 6,7-dimethyl-8-ribityllumazine synthase (EC 2.5.1.78). Genes: ribH (EOV40_008635, A0A5B9GHK0)
  (2S)-2-hydroxy-3-oxobutyl phosphate + 5-amino-6-(D-ribitylamino)uracil = 6,7-dimethyl-8-(1-D-ribityl)lumazine + phosphate + 2 H2O + H(+) [RHEA:26152]

Pathway: riboflavin biosynthesis (cofactor biosynthesis) in Acetobacter oryzoeni.
